Coenzyme metabolism > tetrapyrrol biosynthesis > uroporphyrinogen III formation > porphobilinogen deaminase
Chenopodium quinoa, MapMan bin assignment (PLAZA 5.0)

Identifier: 7.12.2.2
Parent bin: Coenzyme metabolism > tetrapyrrol biosynthesis > uroporphyrinogen III formation

Genes assigned to this bin (2):
- LOC110718360 (porphobilinogen deaminase, chloroplastic-like)
- LOC110727146 (porphobilinogen deaminase, chloroplastic-like)
